DNA damage response > nonhomologous end-joining (NHEJ) repair > LIG4-XRCC4 ligase complex
Chenopodium quinoa, MapMan bin assignment (MapMan store resource 546)

Identifier: 14.4.3
Parent bin: DNA damage response > nonhomologous end-joining (NHEJ) repair
Child terms with annotated genes: DNA damage response > nonhomologous end-joining (NHEJ) repair > LIG4-XRCC4 ligase complex > DNA ligase component LIG4 (2); DNA damage response > nonhomologous end-joining (NHEJ) repair > LIG4-XRCC4 ligase complex > component XRCC4 (2)

DNA damage response > nonhomologous end-joining (NHEJ) repair > LIG4-XRCC4 ligase complex > DNA ligase component LIG4 (2):
aur62000175-ra, aur62039835-ra

DNA damage response > nonhomologous end-joining (NHEJ) repair > LIG4-XRCC4 ligase complex > component XRCC4 (2):
- aur62015462-ra
- aur62002251-ra
